Pathway: Lipopolysaccharide biosynthesis - Legionella spiritensis
KEGG pathway lss00540
Organism: Legionella spiritensis (Prokaryotes > Bacteria > other Gammaproteobacteria > Legionella)
Projected from a reference pathway through KEGG orthologs, so not all of it need apply to this organism.
Class: Metabolism > Glycan biosynthesis and metabolism

Lipopolysaccharide (LPS) is the major component of the outer membrane of Gram-negative bacteria consisting of three domains: a hydrophobic anchor called lipid A, a non-repeating core oligosaccharide (OS) and a repetitive glycan polymer called O-antigen or O-polysaccharide (O-PS). The enzymes for the biosynthesis of lipid A are well conserved among Gram-negative bacterial species. The core OS connecting lipid A with O-antigen is divided into inner and outer parts. Five core types, K-12 and R1-R4, are identified in Escherichia coli, with the common inner part composed of Kdo (ketodeoxyoctulosonic acid) and Hep (heptose) residues and the outer part made of various sugar residues. O-antigen is the most variable part used for serotyping of pathogenic Escherichia coli, where about 170 types are known. All three domains are involved in toxicity, pathogenicity, antimicrobial resistance and other activities.

## KDO2-lipid A biosynthesis, Raetz pathway, LpxL-LpxM type (module M00060, partly present)
1. UDP-N-acetyl-alpha-D-glucosamine => UDP-3-O-(3-hydroxytetradecanoyl)-N-acetylglucosamine. (3R)-3-Hydroxytetradecanoyl-[acyl-carrier protein] + UDP-N-acetyl-alpha-D-glucosamine <=> Acyl-carrier protein + UDP-3-O-(3-hydroxytetradecanoyl)-N-acetylglucosamine (R04567, EC 2.3.1.129). Catalysed by UDP-N-acetylglucosamine acyltransferase: lpxA (NCTC12082_02684).
2. UDP-3-O-(3-hydroxytetradecanoyl)-N-acetylglucosamine => UDP-3-O-(3-hydroxytetradecanoyl)-D-glucosamine. UDP-3-O-(3-hydroxytetradecanoyl)-N-acetylglucosamine + H2O <=> UDP-3-O-(3-hydroxytetradecanoyl)-D-glucosamine + Acetate (R04587, EC 3.5.1.108). Catalysed by UDP-3-O-[3-hydroxymyristoyl] N-acetylglucosamine deacetylase: lpxC (NCTC12082_01747).
3. UDP-3-O-(3-hydroxytetradecanoyl)-D-glucosamine => UDP-2,3-bis(3-hydroxytetradecanoyl)glucosamine. UDP-3-O-(3-hydroxytetradecanoyl)-D-glucosamine + (3R)-3-Hydroxytetradecanoyl-[acyl-carrier protein] <=> UDP-2,3-bis(3-hydroxytetradecanoyl)glucosamine + Acyl-carrier protein (R04550, EC 2.3.1.191). Catalysed by UDP-3-O-[3-hydroxymyristoyl] glucosamine N-acyltransferase: lpxD_2 (NCTC12082_02151), lpxD_3 (NCTC12082_02682).
4. UDP-2,3-bis(3-hydroxytetradecanoyl)glucosamine => Lipid X. UDP-2,3-bis(3-hydroxytetradecanoyl)glucosamine + H2O <=> UMP + Lipid X (R04549, EC 3.6.1.54). Catalysed by UDP-2,3-diacylglucosamine hydrolase: lpxH (NCTC12082_00801).
5. UDP-2,3-bis(3-hydroxytetradecanoyl)glucosamine + Lipid X => Lipid A disaccharide. UDP-2,3-bis(3-hydroxytetradecanoyl)glucosamine + Lipid X <=> UDP + Lipid A disaccharide (R04606, EC 2.4.1.182). Catalysed by lipid-A-disaccharide synthase: lpxB (NCTC12082_00500).
6. Lipid A disaccharide => 2,3,2'3'-Tetrakis(3-hydroxytetradecanoyl)-D-glucosaminyl-1,6-beta-D-glucosamine 1,4'-bisphosphate. ATP + Lipid A disaccharide <=> ADP + 2,3,2'3'-Tetrakis(3-hydroxytetradecanoyl)-D-glucosaminyl-1,6-beta-D-glucosamine 1,4'-bisphosphate (R04657, EC 2.7.1.130). Catalysed by tetraacyldisaccharide 4'-kinase: lpxK (NCTC12082_02867).
7. 2,3,2'3'-Tetrakis(3-hydroxytetradecanoyl)-D-glucosaminyl-1,6-beta-D-glucosamine 1,4'-bisphosphate => 3-Deoxy-D-manno-octulosonyl-lipid IV(A). 2,3,2'3'-Tetrakis(3-hydroxytetradecanoyl)-D-glucosaminyl-1,6-beta-D-glucosamine 1,4'-bisphosphate + CMP-3-deoxy-D-manno-octulosonate <=> 3-Deoxy-D-manno-octulosonyl-lipid IV(A) + CMP (R04658, EC 2.4.99.12). Catalysed by 3-deoxy-D-manno-octulosonic-acid transferase: waaA (NCTC12082_01191).
8. 3-Deoxy-D-manno-octulosonyl-lipid IV(A) => KDO2-lipid IVA. 3-Deoxy-D-manno-octulosonyl-lipid IV(A) + CMP-3-deoxy-D-manno-octulosonate <=> KDO2-lipid IVA + CMP (R05074, EC 2.4.99.13). Catalysed by 3-deoxy-D-manno-octulosonic-acid transferase: waaA.
9. KDO2-lipid IVA => Lauroyl-KDO2-lipid IV(A). Dodecanoyl-[acyl-carrier protein] + KDO2-lipid IVA <=> Lauroyl-KDO2-lipid IV(A) + Acyl-carrier protein (R05146, EC 2.3.1.241). Catalysed by Kdo2-lipid IVA lauroyltransferase/acyltransferase: htrB (NCTC12082_02411).
10. Lauroyl-KDO2-lipid IV(A) => KDO2-lipid A. Reaction R05075. No gene is listed for this step.

## Further reactions
- Lipid IIA => Lipid IIB. Palmitoylphosphatidylcholine + Lipid IIA <=> 2-Acyl-sn-glycero-3-phosphocholine + Lipid IIB (R12206, EC 2.3.1.251). Catalysed by lipid IVA palmitoyltransferase: pagP (NCTC12082_02050).
- 2,3,2'3'-Tetrakis(3-hydroxytetradecanoyl)-D-glucosaminyl-1,6-beta-D-glucosamine 1,4'-bisphosphate => Lipid IVB. Palmitoylphosphatidylcholine + 2,3,2'3'-Tetrakis(3-hydroxytetradecanoyl)-D-glucosaminyl-1,6-beta-D-glucosamine 1,4'-bisphosphate <=> 2-Acyl-sn-glycero-3-phosphocholine + Lipid IVB (R12187, EC 2.3.1.251). Catalysed by lipid IVA palmitoyltransferase: pagP.
- Deacyl-lipid IVA => Deacyl-lipid IVB. Palmitoylphosphatidylcholine + Deacyl-lipid IVA <=> 2-Acyl-sn-glycero-3-phosphocholine + Deacyl-lipid IVB (R12200, EC 2.3.1.251). Catalysed by lipid IVA palmitoyltransferase: pagP.
- KDO2-lipid A => C16-KDO2-lipid A. Palmitoylphosphatidylcholine + KDO2-lipid A <=> 2-Acyl-sn-glycero-3-phosphocholine + C16-KDO2-lipid A (R12211, EC 2.3.1.251). Catalysed by lipid IVA palmitoyltransferase: pagP.
- D-Arabinose 5-phosphate => 3-Deoxy-D-manno-octulosonate 8-phosphate. 3-Deoxy-D-manno-octulosonate 8-phosphate + Orthophosphate <=> Phosphoenolpyruvate + D-Arabinose 5-phosphate + H2O (R03254, EC 2.5.1.55). Catalysed by 2-dehydro-3-deoxyphosphooctonate aldolase (KDO 8-P synthase): kdsA (NCTC12082_00896).
- 3-Deoxy-D-manno-octulosonate 8-phosphate => 3-Deoxy-D-manno-octulosonate. 3-Deoxy-D-manno-octulosonate 8-phosphate + H2O <=> 3-Deoxy-D-manno-octulosonate + Orthophosphate (R03350, EC 3.1.3.45). Catalysed by 3-deoxy-D-manno-octulosonate 8-phosphate phosphatase (KDO 8-P phosphatase): kdsC (NCTC12082_00119).
- 3-Deoxy-D-manno-octulosonate => CMP-3-deoxy-D-manno-octulosonate. CTP + 3-Deoxy-D-manno-octulosonate <=> Diphosphate + CMP-3-deoxy-D-manno-octulosonate (R03351, EC 2.7.7.38). Catalysed by 3-deoxy-manno-octulosonate cytidylyltransferase (CMP-KDO synthetase): kdsB (NCTC12082_01125).
- Sedoheptulose 7-phosphate <=> D-glycero-beta-D-manno-Heptose 7-phosphate (R05645, EC 5.3.1.28). Catalysed by D-sedoheptulose 7-phosphate isomerase: yraO (NCTC12082_02016).
- D-glycero-beta-D-manno-Heptose 1,7-bisphosphate => D-glycero-beta-D-manno-Heptose 1-phosphate. D-glycero-beta-D-manno-Heptose 1,7-bisphosphate + H2O <=> D-glycero-beta-D-manno-Heptose 1-phosphate + Orthophosphate (R05647, EC 3.1.3.82). Catalysed by D-glycero-D-manno-heptose 1,7-bisphosphate phosphatase: gmhB (NCTC12082_02840).
- Sedoheptulose 7-phosphate <=> D-glycero-alpha-D-manno-Heptose 7-phosphate (R09769, EC 5.3.1.28). Catalysed by D-sedoheptulose 7-phosphate isomerase: yraO.
- D-glycero-alpha-D-manno-Heptose 1,7-bisphosphate => D-glycero-alpha-D-manno-Heptose 1-phosphate. D-glycero-alpha-D-manno-Heptose 1,7-bisphosphate + H2O <=> D-glycero-alpha-D-manno-Heptose 1-phosphate + Orthophosphate (R09771, EC 3.1.3.83). Catalysed by D-glycero-D-manno-heptose 1,7-bisphosphate phosphatase: gmhB.
- Octadecanoyl-[acyl-carrier protein] + H. pylori KDO2-lipid IVA <=> Stearoyl-KDO2-lipid IVA + Acyl-carrier protein (R12193, EC 2.3.1.-). Catalysed by Kdo2-lipid IVA lauroyltransferase/acyltransferase: htrB.
- D-Arabinose 5-phosphate <=> D-Ribulose 5-phosphate (R01530, EC 5.3.1.13). Catalysed by arabinose-5-phosphate isomerase: kdsD (NCTC12082_00120).
- 3-Deoxy-D-manno-octulosonyl-lipid IV(A) + CMP-3-deoxy-D-manno-octulosonate <=> Di[3-deoxy-D-manno-octulosonyl]-lipid IV(A) + CMP (R06285, EC 2.4.99.13). Catalysed by 3-deoxy-D-manno-octulosonic-acid transferase: waaA.

## Other genes on the map
- NCTC12082_01917: O-antigen biosynthesis protein [K02847; EC 2.4.99.26]
